A KEGG organism pathway
Organism: Streptomyces chengbuensis (Prokaryotes > Bacteria > Actinomycetota > Streptomyces)
Projected from a reference pathway through KEGG orthologs, so not all of it need apply to this organism.

[Reactions]
* L-Tryptophan => L-Formylkynurenine. L-Tryptophan + Oxygen <=> L-Formylkynurenine (R00678, EC 1.13.11.11). Catalysed by tryptophan 2,3-dioxygenase: kynA (QRN89_18790).
* 3-Hydroxy-L-kynurenine => 3-Hydroxyanthranilate. 3-Hydroxy-L-kynurenine + H2O <=> 3-Hydroxyanthranilate + L-Alanine (R02668, EC 3.7.1.3). Catalysed by kynureninase: kynU (QRN89_18795).
* 2-Amino-3-carboxymuconate semialdehyde => 2-Aminomuconate semialdehyde. 2-Amino-3-carboxymuconate semialdehyde <=> 2-Aminomuconate semialdehyde + CO2 (R04323, EC 4.1.1.45). Catalysed by aminocarboxymuconate-semialdehyde decarboxylase: QRN89_33185.
* 3-Hydroxyanthranilate => Cinnavalininate. 2 3-Hydroxyanthranilate + 4 Oxygen <=> Cinnavalininate + 2 Superoxide + 2 Hydrogen peroxide + 2 H+ (R02670, EC 1.11.1.21, 1.11.1.6). Catalysed by catalase: QRN89_22285, QRN89_22960, QRN89_28020; catalase-peroxidase: katG (QRN89_34220).
* Indole-3-acetaldehyde => Indole-3-acetate. Indole-3-acetaldehyde + NAD+ + H2O <=> Indole-3-acetate + NADH + H+ (R02678, EC 1.2.1.3). Catalysed by aldehyde dehydrogenase (NAD+): QRN89_03795, QRN89_06690, QRN89_10310, QRN89_19445, QRN89_21715.
* (Indol-3-yl)acetamide => Indole-3-acetate. (Indol-3-yl)acetamide + H2O <=> Indole-3-acetate + Ammonia (R03096, EC 3.5.1.4). Catalysed by amidase: QRN89_28580, QRN89_32970.
* 3-Indoleacetonitrile => (Indol-3-yl)acetamide. (Indol-3-yl)acetamide <=> 3-Indoleacetonitrile + H2O (R04020, EC 4.2.1.84). Catalysed by nitrile hydratase subunit alpha: nthA (QRN89_13170).
* L-Formylkynurenine => Formylanthranilate. L-Formylkynurenine + H2O <=> Formylanthranilate + L-Alanine (R03936, EC 3.7.1.3). Catalysed by kynureninase: kynU.
* L-Kynurenine => Anthranilate. L-Kynurenine + H2O <=> Anthranilate + L-Alanine (R00987, EC 3.7.1.3). Catalysed by kynureninase: kynU.
* 3-Hydroxykynurenamine => 4,8-Dihydroxyquinoline. 3-Hydroxykynurenamine + Oxygen <=> 4,8-Dihydroxyquinoline + Ammonia + Hydrogen peroxide (R04907, EC 1.4.3.4). Catalysed by monoamine oxidase: QRN89_11005.
* 2-Oxoadipate => Glutaryl-CoA. 2-Oxoadipate + CoA + NAD+ <=> Glutaryl-CoA + CO2 + NADH + H+ (R01933, EC 1.2.1.-). Catalysed by dihydrolipoyl dehydrogenase: lpdA (QRN89_09145).
* Glutaryl-CoA => Crotonoyl-CoA. Glutaryl-CoA + Electron-transferring flavoprotein <=> Crotonoyl-CoA + Reduced electron-transferring flavoprotein + CO2 (R02488, EC 1.3.8.6). Catalysed by glutaryl-CoA dehydrogenase: QRN89_06950.
* Crotonoyl-CoA => (S)-3-Hydroxybutanoyl-CoA. (S)-3-Hydroxybutanoyl-CoA <=> Crotonoyl-CoA + H2O (R03026, EC 4.2.1.17). Catalysed by enoyl-CoA hydratase: QRN89_24405; 3-hydroxyacyl-CoA dehydrogenase / enoyl-CoA hydratase / 3-hydroxybutyryl-CoA epimerase: QRN89_30970.
* (S)-3-Hydroxybutanoyl-CoA => Acetoacetyl-CoA. (S)-3-Hydroxybutanoyl-CoA + NAD+ <=> Acetoacetyl-CoA + NADH + H+ (R01975, EC 1.1.1.35). Catalysed by 3-hydroxyacyl-CoA dehydrogenase / enoyl-CoA hydratase / 3-hydroxybutyryl-CoA epimerase: QRN89_30970.
* Acetoacetyl-CoA => Acetyl-CoA. 2 Acetyl-CoA <=> CoA + Acetoacetyl-CoA (R00238, EC 2.3.1.9). Catalysed by acetyl-CoA C-acetyltransferase: QRN89_02260, QRN89_13985, QRN89_24035, QRN89_30965.
* 5-Hydroxykynurenamine => 4,6-Dihydroxyquinoline. 5-Hydroxykynurenamine + H2O + Oxygen <=> 4,6-Dihydroxyquinoline + Ammonia + Hydrogen peroxide + H2O (R04908, EC 1.4.3.4). Catalysed by monoamine oxidase: QRN89_11005.
* Serotonin => 5-Hydroxyindoleacetaldehyde. Serotonin + H2O + Oxygen <=> 5-Hydroxyindoleacetaldehyde + Ammonia + Hydrogen peroxide (R02908, EC 1.4.3.4). Catalysed by monoamine oxidase: QRN89_11005.
* 5-Hydroxyindoleacetaldehyde => 5-Hydroxyindoleacetate. 5-Hydroxyindoleacetaldehyde + NAD+ + H2O <=> 5-Hydroxyindoleacetate + H+ + NADH (R04903, EC 1.2.1.3). Catalysed by aldehyde dehydrogenase (NAD+): QRN89_03795, QRN89_06690, QRN89_10310, QRN89_19445, QRN89_21715.
* Melatonin => 6-Hydroxymelatonin. Melatonin + [Reduced NADPH---hemoprotein reductase] + Oxygen <=> 6-Hydroxymelatonin + [Oxidized NADPH---hemoprotein reductase] + H2O (R03629, EC 1.14.14.1). Catalysed by cytochrome P450 / NADPH-cytochrome P450 reductase: QRN89_34525.
* Tryptamine => Indole-3-acetaldehyde. Tryptamine + H2O + Oxygen <=> Indole-3-acetaldehyde + Ammonia + Hydrogen peroxide (R02173, EC 1.4.3.4). Catalysed by monoamine oxidase: QRN89_11005.

The pathway described above: Tryptophan metabolism - Streptomyces chengbuensis
KEGG pathway sche00380
Class: Metabolism > Amino acid metabolism
